Lysine metabolism in Agrobacterium tumefaciens F2
Subsystem of AGORA2 Agrobacterium tumefaciens F2, a genome-scale metabolic model of Agrobacterium tumefaciens F2, version 2.01. It holds 13 reactions and 14 genes.

- N2-Acetyl-L-aminoadipyl-delta-phosphate + NADPH -> N2-Acetyl-L-aminoadipate semialdehyde + NADP+ + phosphate in the cytosol. Lysine biosynthesis AAA pathway 2/AcetylCoA to Lysine, encoded by g.23531.CDS.612.
- H2O + N6-Acetyl-LL-2,6-diaminoheptanedioate <-> LL-2,6-Diaminoheptanedioate + Acetate in the cytosol. N-acetyl-L,L-diaminopimelate deacetylase (EC 3.5.1.47), encoded by g.23531.CDS.335 or g.23531.CDS.3694 or g.23531.CDS.4393.
- LL-2,6-Diaminoheptanedioate + 2-Oxoglutarate <-> L-glutamate + H2O + H+ + 2,3,4,5-Tetrahydrodipicolinate in the cytosol. L,L-diaminopimelate aminotransferase (EC 2.6.1.83), no gene assigned.
- 2,3-Dihydrodipicolinate + H+ + NADPH <-> NADP+ + 2,3,4,5-Tetrahydrodipicolinate in the cytosol. Dihydrodipicolinate reductase (NADPH), reversible (EC 1.3.1.26), no gene assigned.
- H2O + Succinyl-CoA + 2,3,4,5-Tetrahydrodipicolinate -> CoA + N-Succinyl-2-L-amino-6-oxoheptanedioate in the cytosol. tetrahydrodipicolinate succinylase (EC 2.3.1.117), encoded by g.23531.CDS.1360 or g.23531.CDS.1360.
- LL-2,6-Diaminoheptanedioate <-> meso-2,6-Diaminoheptanedioate in the cytosol. diaminopimelate epimerase (EC 5.1.1.7), encoded by g.23531.CDS.376.
- meso-2,6-Diaminoheptanedioate + H+ -> CO2 + L-lysine in the cytosol. diaminopimelate decarboxylase (EC 4.1.1.20), encoded by g.23531.CDS.1958 or g.23531.CDS.3651.
- H+ + L-lysine -> 1,5-Diaminopentane + CO2 in the cytosol. lysine decarboxylase (EC 4.1.1.18), encoded by g.23531.CDS.4808.
- H2O + NAD+ + L-saccharopinate(1-) <-> 2-Oxoglutarate + H+ + L-lysine + NADH in the cytosol. N6-(L-1,3-Dicarboxypropyl)-L-lysine:NAD+ oxidoreductase (EC 1.5.1.7), encoded by g.23531.CDS.1505 or g.23531.CDS.1726.
- L-Aspartate 4-semialdehyde + Pyruvate -> 2,3-Dihydrodipicolinate + 2 H2O + H+ in the cytosol. dihydrodipicolinate synthase (EC 4.3.3.7), encoded by g.23531.CDS.3448.
- L-2-Amino-6-oxopimelate -> H2O + H+ + 2,3,4,5-Tetrahydrodipicolinate in the cytosol. L-2-Amino-6-oxopimelate conversion to 2,3,4,5-Tetrahydrodipicolinate (spontaneous), no gene assigned.
- L-pipecolic acid + O2 -> Hydrogen peroxide + H+ + 1-piperideine-6-carboxylate in the cytosol. L-pipecolate oxidase (1.5.3.7), encoded by g.23531.CDS.150.
- H2O + N-Succinyl-LL-2,6-diaminoheptanedioate -> LL-2,6-Diaminoheptanedioate + Succinate in the cytosol. succinyl-diaminopimelate desuccinylase (EC 3.5.1.18), encoded by g.23531.CDS.1178.

Genes: g.23531.CDS.612, g.23531.CDS.335, g.23531.CDS.3694, g.23531.CDS.4393, g.23531.CDS.1958, g.23531.CDS.3651, g.23531.CDS.376, g.23531.CDS.3448, g.23531.CDS.150, g.23531.CDS.4808, g.23531.CDS.1505, g.23531.CDS.1726, g.23531.CDS.1178, g.23531.CDS.1360